EMBL GEMs Streptomyces griseoaurantiacus M045: Carbohydrates and related molecules
Organism: Streptomyces griseoaurantiacus M045
15 reactions and 12 genes.
The model file names no subsystems; reactions are grouped by the subsystem or pathway that their identifiers have in BiGG, VMH, KEGG or MetaCyc, so a group may be only a fragment of its pathway.

1. Alpha amylase (AAMYL_1), EC 3.2.1.1
   Starch → Dextrin  (extracellular space)
   Genes: WP_006137851.1

2. Aldehyde dehydrogenase  propanal  NAD (ALDD3)
   H2O + NAD+ + Propanal → 2 H+ + NADH + Propionate (n-C3:0)  (cytosol)
   Genes: OHB09_RS20535 [WP_006138453_1] or OHB09_RS18330 [WP_006142073_1]

3. Aldehyde dehydrogenase  aminoacetaldehyde  NAD (ALDD31_1)
   H2O + NAD+ + Aminoacetaldehyde → Glycine + H+ + NADH  (cytosol)
   Genes: OHB09_RS20535 [WP_006138453_1] or OHB09_RS18330 [WP_006142073_1]

4. Aldehyde dehydrogenase  hexanal  NAD (ALDD6), EC 1.2.1.3, 1.2.1.36, 1.2.1.48
   H2O + NAD+ + Hexanal → 2 H+ + Hexanoate (n-C6:0) + NADH  (cytosol)
   Genes: OHB09_RS20535 [WP_006138453_1] or OHB09_RS18330 [WP_006142073_1]

5. Arabinose reductase (ARABRr), EC 1.1.1.2, 1.1.1.21
   L-Arabinose + H+ + NADPH ⇌ NADP+ + L Arabinitol  (cytosol)
   Genes: OHB09_RS27325 [WP_006142910_1]

6. FORAMD, EC 3.5.1.49
   H2O + Formamide → Formate + Ammonium  (cytosol)
   Genes: WP_006139935.1 or WP_006143103.1

7. Glucarate dehydratase (GLCRD_1), EC 4.2.1.40
   D-Glucarate → H2O + 5 Dehydro 4 deoxy D glucarate  (cytosol)
   Genes: WP_006137481.1

8. 5 dehydro 4 deoxyglucarate aldolase (GLCRAL_1), EC 4.1.2.20
   5 Dehydro 4 deoxy D glucarate → Pyruvate + 2 Hydroxy 3 oxopropanoate  (cytosol)

9. 2 hydroxy 3 oxopropionate reductase  NAD (HOXPRx), EC 1.1.1, 1.1.1.60
   (R)-Glycerate + NAD+ ⇌ H+ + NADH + 2 Hydroxy 3 oxopropanoate  (cytosol)

10. Glyoxalate carboligase (GLXCBL), EC 4.1.1.47
   2 Glyoxylate + H+ → CO2 + 2 Hydroxy 3 oxopropanoate  (cytosol)
   Genes: OHB09_RS29865 [WP_006138615_1]

11. Gluconokinase (GNKr), EC 2.7.1.12
   ATP + D Gluconate → 6-Phospho-D-gluconate + ADP + H+  (cytosol)

12. Alpha N arabinofuranosidase (LAAF)
   3 H2O + Alpha L Arabinan → 3 L-Arabinose  (extracellular space)
   Genes: WP_006141116.1

13. Maltodextrin glucosidase  dextrin (MLTG6)
   2 H2O + Dextrin → 2 D-Glucose  (cytosol)
   Genes: WP_006144261.1

14. B phosphoglucomutase (PGMT_B), EC 5.4.2.6
   Beta D glucose 6 phosphate ⇌ Beta D Glucose 1 phosphate  (cytosol)

15. Salicin 6 phosphate glucohydrolase (S6PG), EC 3.2.1.86
   H2O + Salicin 6-phosphate → D-Glucose 6-phosphate + 2 Hydroxymethyl phenol  (cytosol)
   Genes: WP_006140641.1 or OHB09_RS10830 [WP_040893413_1]

Genes: WP_006137851.1, OHB09_RS20535, OHB09_RS18330, OHB09_RS27325, WP_006139935.1, WP_006143103.1, WP_006137481.1, OHB09_RS29865, WP_006141116.1, WP_006144261.1, WP_006140641.1, OHB09_RS10830